Organism: Sphingomonas paeninsulae. Proteins placed by automatic annotation (unreviewed entries).

Sub-pathway: FMN from riboflavin (ATP route)
Step 1 of 1: riboflavin kinase (EC 2.7.1.26); FAD synthase (EC 2.7.7.2). Genes: D3Y57_10480 (A0A494TS50)
  riboflavin + ATP = FMN + ADP + H(+) [RHEA:14357]
  FMN + ATP + H(+) = FAD + diphosphate [RHEA:17237]

Pathway: FMN biosynthesis (cofactor biosynthesis) in Sphingomonas paeninsulae.
